Organism: Clostridium gasigenes. Proteins placed by automatic annotation (unreviewed entries).

Member: phosphate propanoyltransferase (EC 2.3.1.222). Genes: SAMN04488529_11543 (A0A1H0VAQ0)
  propanoyl-CoA + phosphate = propanoyl phosphate + CoA [RHEA:28046]

Pathway: 1,2-propanediol degradation (polyol metabolism) in Clostridium gasigenes.
